Glycosaminoglycan degradation - Fulvia fulva
KEGG pathway ffu00531
Organism: Fulvia fulva (Eukaryotes > Fungi > Ascomycetes > Dothideomycetes)
Genes are placed on KEGG's reference pathway by orthology. The organism may not use every step.
Class: Metabolism > Glycan biosynthesis and metabolism

[Reactions]
(Gal)1 (GlcNAc)2 (S)1 => (Gal)1 (GlcNAc)1 (S)1. G13074 + H2O <=> G01391 + N-Acetyl-D-glucosamine (R07809, EC 3.2.1.52). Catalysed by hexosaminidase: CLAFUR5_09755, CLAFUR5_12120.
(Gal)1 (GlcNAc)2 (S)2 => (Gal)1 (GlcNAc)1 (S)1. G13073 + H2O <=> G01391 + N-Acetyl-D-glucosamine 6-sulfate (R07810, EC 3.2.1.52). Catalysed by hexosaminidase: CLAFUR5_09755, CLAFUR5_12120.
(GlcA)1 (GlcNAc)2 <=> (GlcA)1 (GlcNAc)1. G00711 + H2O <=> G10008 + N-Acetyl-D-glucosamine (R10831, EC 3.2.1.52). Catalysed by beta-N-acetylhexosaminidase: CLAFUR5_10363.
